Organism: Ascodesmis nigricans. Proteins placed by automatic annotation (unreviewed entries).

Sub-pathway: L-glutamate from L-proline
Step 2 of 2: L-glutamate gamma-semialdehyde dehydrogenase (EC 1.2.1.88). Genes: EX30DRAFT_344540 (A0A4S2MIU9)
  L-glutamate 5-semialdehyde + NAD(+) + H2O = L-glutamate + NADH + 2 H(+) [RHEA:30235]

Pathway: L-proline degradation into L-glutamate (amino-acid degradation) in Ascodesmis nigricans.
